Pathway: Caprolactam degradation - Saccharopolyspora erythraea
KEGG pathway sen00930
Organism: Saccharopolyspora erythraea (Prokaryotes > Bacteria > Actinomycetota > Saccharopolyspora)
Genes are placed on KEGG's reference pathway by orthology. The organism may not use every step.
Class: Metabolism > Xenobiotics biodegradation and metabolism

Reactions
- epsilon-Caprolactone => 6-Hydroxyhexanoic acid. epsilon-Caprolactone + H2O <=> 6-Hydroxyhexanoic acid (R03751, EC 3.1.1.17). Catalysed by gluconolactonase: gnl (SACE_3789), SACE_3449.
- Adipate semialdehyde => Adipate. Adipate semialdehyde + NADP+ + H2O <=> Adipate + NADPH + H+ (R05099, EC 1.2.1.4). Catalysed by NADP-dependent aldehyde dehydrogenase: SACE_1997, SACE_2783.
- 5-Carboxy-2-pentenoyl-CoA => (3S)-3-Hydroxyadipyl-CoA. 5-Carboxy-2-pentenoyl-CoA + H2O <=> (3S)-3-Hydroxyadipyl-CoA (R06942, EC 4.2.1.17). Catalysed by enoyl-CoA hydratase: echA (SACE_6207); 3-hydroxyacyl-CoA dehydrogenase / enoyl-CoA hydratase / 3-hydroxybutyryl-CoA epimerase: fadB (SACE_6362).
- (3S)-3-Hydroxyadipyl-CoA => 3-Oxoadipyl-CoA. (3S)-3-Hydroxyadipyl-CoA + NAD+ <=> 3-Oxoadipyl-CoA + NADH + H+ (R06941, EC 1.1.1.35). Catalysed by 3-hydroxyacyl-CoA dehydrogenase / enoyl-CoA hydratase / 3-hydroxybutyryl-CoA epimerase: fadB.
